A KEGG organism pathway
Organism: Candidatus Ponderosibacter sp. Uisw_141_02 (Prokaryotes > Bacteria > Alphaproteobacteria > Ponderosibacter)
The steps and any description are KEGG's general ones. This genome's genes are matched to them by orthology.
Only part of this genome's gene assignments is listed here.

Reactions:
  Acetyl-CoA <=> Acetoacetyl-CoA. 2 Acetyl-CoA <=> CoA + Acetoacetyl-CoA (R00238, EC 2.3.1.9). Catalysed by acetyl-CoA C-acetyltransferase: bktB (ABXT40_10090).
  Succinate <=> Fumarate. Quinone + Succinate <=> Hydroquinone + Fumarate (R02164, EC 1.3.5.1). Catalysed by succinate dehydrogenase flavoprotein subunit: sdhA (ABXT40_11015); succinate dehydrogenase membrane anchor subunit: sdhD (ABXT40_11020).
  Pyruvate => (S)-2-Acetolactate. (S)-2-Acetolactate + CO2 <=> 2 Pyruvate (R00226, EC 2.2.1.6). Catalysed by acetolactate synthase I/III small subunit: ilvN (ABXT40_07110).

The pathway described above: Butanoate metabolism - Candidatus Ponderosibacter sp. Uisw_141_02
KEGG pathway pond00650
Class: Metabolism > Carbohydrate metabolism
